# Propanoate Metabolism (SMP0645160)

Organism: Burkholderia cepacia GG4
Category: Metabolite Pathway / Metabolic
Propagated by homology from SMP0000957

## Summary
Starting from L-threonine, this compound is deaminated through a threonine deaminase resulting in a hydrogen ion, a water molecule and a (2z)-2-aminobut-2-enoate. The latter compound then isomerizes to a 2-iminobutanoate, This compound then reacts spontaneously with hydrogen ion and a water molecule resulting in a ammonium and a 2-Ketobutyric acid. The latter compound interacts with CoA through a pyruvate formate-lyase / 2-ketobutyrate formate-lyase resulting in a formic acid and a propionyl-CoA. Propionyl-CoA can then be processed either into a 2-methylcitric acid or into a propanoyl phosphate. Propionyl-CoA interacts with oxalacetic acid and a water molecule through a 2-methylcitrate synthase resulting in a hydrogen ion, a CoA and a 2-Methylcitric acid.The latter compound is dehydrated through a 2-methylcitrate dehydratase resulting in a water molecule and cis-2-methylaconitate. The latter compound is then dehydrated by a bifunctional aconitate hydratase 2 and 2-methylisocitrate dehydratase resulting in a water molecule and methylisocitric acid. The latter compound is then processed by 2-methylisocitrate lyase resulting in a release of succinic acid and pyruvic acid. Succinic acid can then interact with a propionyl-CoA through a propionyl-CoA:succinate CoA transferase resulting in a propionic acid and a succinyl CoA. Succinyl-CoA is then isomerized through a methylmalonyl-CoA mutase resulting in a methylmalonyl-CoA. This compound is then decarboxylated through a methylmalonyl-CoA decarboxylase resulting in a release of Carbon dioxide and Propionyl-CoA. Propionyl-CoA interacts with a phosphate through a phosphate acetyltransferase / phosphate propionyltransferase resulting in a CoA and a propanoyl phosphate. Propionyl-CoA can react with a phosphate through a phosphate acetyltransferase / phosphate propionyltransferase resulting in a CoA and a propanoyl phosphate. The latter compound is then dephosphorylated through a ADP driven acetate kinase/propionate kinase protein complex resulting in an ATP and Propionic acid. Propionic acid can be processed by a reaction with CoA through a ATP-driven propionyl-CoA synthetase resulting in a pyrophosphate, an AMP and a propionyl-CoA.

## Reactions among these elements
1.  (2Z)-2-aminobut-2-enoate => 2-iminobutanoate
2. 2-iminobutanoate + Water + Hydrogen Ion => Ammonium + 2-Ketobutyric acid

## Compounds and other labels in the diagram
 (2Z)-2-aminobut-2-enoate; 2-iminobutanoate; 2-Ketobutyric acid; 2-Methylcitric acid; Adenosine diphosphate; Adenosine monophosphate; Adenosine triphosphate; Ammonium; Carbon dioxide; cis-2-Methylaconitate; Coenzyme A; Formic acid; Hydrogen Ion; L-Threonine; Methylisocitric acid; Methylmalonyl-CoA; Oxalacetic acid; Phosphate; propanoyl phosphate; Propionic acid; Propionyl-CoA; Pyrophosphate; Pyruvic acid; Succinic acid; Succinyl-CoA; Water